MapMan bin: Cellular respiration > oxidative phosphorylation > NADH dehydrogenase complex > assembly
Species: Acer truncatum
Database: MapMan bin assignment (PLAZA 5.0)
Identifier: 2.4.1.5
Parent bin: Cellular respiration > oxidative phosphorylation > NADH dehydrogenase complex
Child terms with annotated genes: Cellular respiration > oxidative phosphorylation > NADH dehydrogenase complex > assembly > assembly factor (CIAF1) (1)

Cellular respiration > oxidative phosphorylation > NADH dehydrogenase complex > assembly > assembly factor (CIAF1) (1):
Atru.chr13.220
